# Cell wall organisation > lignin > monolignol biosynthesis > hydroxycinnamoyl-CoA:quinate/shikimate O-hydroxycinnamoyltransferase (HCT)

Organism: Fragaria vesca
Source: MapMan bin assignment (PLAZA 5.0)

Genes assigned to this bin (1):
- FvH4_6g28410

Identifier: 21.6.1.1
Parent bin: Cell wall organisation > lignin > monolignol biosynthesis
